EMBL GEMs Pantoea dispersa EGD AAK13: Transport, Outer Membrane Porin (part 2 of 2)
Organism: Pantoea dispersa EGD AAK13
262 reactions and 12 genes.
The model file names no subsystems; reactions are grouped by the subsystem or pathway that their identifiers have in BiGG, VMH, KEGG or MetaCyc, so a group may be only a fragment of its pathway.

131. Glycine betaine transport via diffusion (extracellular to periplasm) (GLYBtex)
   Glycine betaine [extracellular space] ⇌ Glycine betaine [periplasm]
   Genes: ompC or WP_021508329.1 or ompC

132. Glycerol-2-phosphate transport via diffusion (extracellular to periplasm) (GLYC2Ptex)
   Glycerol 2-phosphate [extracellular space] ⇌ Glycerol 2-phosphate [periplasm]
   Genes: ompC or WP_021508329.1 or ompC

133. Glycerol-3-phosphate transport via diffusion (extracellular to periplasm) (GLYC3Ptex)
   Glycerol 3-phosphate [extracellular space] ⇌ Glycerol 3-phosphate [periplasm]
   Genes: ompC or WP_021508329.1 or ompC

134. D-glycerate transport via diffusion (extracellular to periplasm) (GLYCAtex)
   (R)-Glycerate [extracellular space] ⇌ (R)-Glycerate [periplasm]
   Genes: ompC or WP_021508329.1 or ompC

135. Glycolate transport via diffusion (extracellular to periplasm) (GLYCLTtex)
   Glycolate [extracellular space] ⇌ Glycolate [periplasm]
   Genes: ompC or WP_021508329.1 or ompC

136. Glycerol transport via diffusion (extracellular to periplasm) (GLYCtex)
   Glycerol [extracellular space] ⇌ Glycerol [periplasm]
   Genes: K7H94_RS00150 or ompC or WP_021508329.1 or K7H94_RS06845 or WP_021509523.1 or ompC

137. Glycine transport via diffusion (extracellular to periplasm) (GLYtex)
   Glycine [extracellular space] ⇌ Glycine [periplasm]
   Genes: ompC or WP_021508329.1 or ompC

138. GMP transport via diffusion (extracellular to periplasm) (GMPtex)
   GMP [extracellular space] ⇌ GMP [periplasm]
   Genes: ompC or WP_021508329.1 or ompC

139. Guanosine transport via diffusion (extracellular to periplasm) (GSNtex)
   Guanosine [extracellular space] ⇌ Guanosine [periplasm]
   Genes: ompC or WP_021508329.1 or ompC

140. Glutathione transport via diffusion (extracellular to periplasm) (GTHRDtex)
   Reduced glutathione [extracellular space] ⇌ Reduced glutathione [periplasm]
   Genes: ompC or WP_021508329.1 or ompC

141. GTP transport via diffusion (extracellular to periplasm) (GTPtex)
   GTP [extracellular space] ⇌ GTP [periplasm]
   Genes: ompC or WP_021508329.1 or ompC

142. Hydrogen peroxide transport via diffusion (external) (H2O2tex)
   Hydrogen peroxide [extracellular space] ⇌ Hydrogen peroxide [periplasm]
   Genes: ompC or WP_021508329.1 or ompC

143. H2O transport via diffusion (extracellular to periplasm) (H2Otex)
   H2O [extracellular space] ⇌ H2O [periplasm]
   Genes: K7H94_RS00150 or ompC or WP_021508307.1 or WP_021508329.1 or WP_021509523.1 or ompC (can also be spontaneous)

144. H2s transport via diffusion (extracellular to periplasm) (H2Stex)
   Hydrogen sulfide [extracellular space] ⇌ Hydrogen sulfide [periplasm]
   Genes: ompC or WP_021508329.1 or ompC

145. Hydrogen transport via diffusion (extracellular to periplasm) (H2tex)
   H2 [extracellular space] ⇌ H2 [periplasm]
   Genes: K7H94_RS00150 or ompC or WP_021508329.1 or WP_021509523.1 or ompC

146. 3-hydroxycinnamic acid transport via diffusion (extracellular to periplasm) (HCINNMtex)
   3-hydroxycinnamic acid [extracellular space] ⇌ 3-hydroxycinnamic acid [periplasm]
   Genes: ompC or WP_021508329.1 or ompC

147. Mercury (Hg+2) transport via diffusion (extracellular to periplasm) (HG2tex)
   Hg2+ [extracellular space] ⇌ Hg2+ [periplasm]
   Genes: ompC or WP_021508329.1 or ompC

148. L-histidine transport via diffusion (extracellular to periplasm) (HIStex)
   L-Histidine [extracellular space] ⇌ L-Histidine [periplasm]
   Genes: ompC or WP_021508329.1 or ompC

149. L-homoserine transport via diffusion (extracellular to periplasm) (HOMtex)
   L-Homoserine [extracellular space] ⇌ L-Homoserine [periplasm]
   Genes: ompC or WP_021508329.1 or ompC

150. 3-(3-hydroxyphenyl)propionate transport via diffusion (extracellular to periplasm) (HPPPNtex)
   3-(3-hydroxy-phenyl)propionate [extracellular space] ⇌ 3-(3-hydroxy-phenyl)propionate [periplasm]
   Genes: ompC or WP_021508329.1 or ompC

151. Proton transport via diffusion (extracellular to periplasm) (Htex)
   H+ [extracellular space] ⇌ H+ [periplasm]
   Genes: K7H94_RS00150 or ompC or WP_021508329.1 or WP_021509523.1 or ompC

152. Hexanoate transport via diffusion (extracellular to periplasm) (HXAtex)
   Hexanoate (n-C6:0) [extracellular space] ⇌ Hexanoate (n-C6:0) [periplasm]
   Genes: ompC or WP_021508329.1 or ompC

153. Hypoxanthine transport via diffusion (extracellular to periplasm) (HYXNtex)
   Hypoxanthine [extracellular space] ⇌ Hypoxanthine [periplasm]
   Genes: K7H94_RS00150 or ompC or WP_021508329.1 or WP_021509523.1 or ompC

154. Citrate transport via diffusion extracellular to periplasm (ICITtex)
   Isocitrate [extracellular space] ⇌ Isocitrate [periplasm]
   Genes: WP_021506323.1 or mak or ompC or WP_021508329.1 or ompC

155. L-idonate transport via diffusion (extracellular to periplasm) (IDONtex)
   L-Idonate [extracellular space] ⇌ L-Idonate [periplasm]
   Genes: ompC or WP_021508329.1 or ompC

156. L-isoleucine transport via diffusion (extracellular to periplasm) (ILEtex)
   L-Isoleucine [extracellular space] ⇌ L-Isoleucine [periplasm]
   Genes: K7H94_RS00150 or ompC or WP_021508329.1 or WP_021509523.1 or ompC

157. IMP transport via diffusion (extracellular to periplasm) (IMPtex)
   IMP [extracellular space] ⇌ IMP [periplasm]
   Genes: ompC or WP_021508329.1 or ompC

158. Indole transport via diffusion (extracellular to periplasm) (INDOLEtex)
   Indole [extracellular space] ⇌ Indole [periplasm]
   Genes: ompC or WP_021508329.1 or ompC

159. Inositol transport via diffusion (extracellular to periplasm) (INSTtex)
   Myo-Inositol [extracellular space] ⇌ Myo-Inositol [periplasm]
   Genes: ompC or WP_021508329.1 or ompC

160. Isethionate transport via diffusion (extracellular to periplasm) (ISETACtex)
   Isethionic acid [extracellular space] ⇌ Isethionic acid [periplasm]
   Genes: K7H94_RS00150 or ompC or WP_021508329.1 or WP_021509523.1 or ompC

161. Potassium transport via diffusion (extracellular to periplasm) (Ktex)
   Potassium [extracellular space] ⇌ Potassium [periplasm]
   Genes: K7H94_RS00150 or ompC or WP_021508329.1 or WP_021509523.1 or ompC

162. L-alanyl-D-glutamate transport via diffusion (extracellular to periplasm) (LALADGLUtex)
   L-alanine-D-glutamate [extracellular space] ⇌ L-alanine-D-glutamate [periplasm]
   Genes: ompC or WP_021508329.1 or ompC

163. L-alanyl-L-glutamate transport via diffusion (extracellular to periplasm) (LALALGLUtex)
   L-alanine-L-glutamate [extracellular space] ⇌ L-alanine-L-glutamate [periplasm]
   Genes: ompC or WP_021508329.1 or ompC

164. Lactose transport via diffusion (extracellular to periplasm) (LCTStex)
   Lactose [extracellular space] ⇌ Lactose [periplasm]
   Genes: ompC or WP_021508329.1 or ompC

165. L-leucine transport via diffusion (extracellular to periplasm) (LEUtex)
   L-Leucine [extracellular space] ⇌ L-Leucine [periplasm]
   Genes: K7H94_RS00150 or ompC or WP_021508329.1 or WP_021509523.1 or ompC

166. Lipoate transport via diffusion (extracellular to periplasm) (LIPOtex)
   Lipoate [extracellular space] ⇌ Lipoate [periplasm]
   Genes: ompC or WP_021508329.1 or ompC

167. L-lactate transport via diffusion (extracellular to periplasm) (L_LACtex)
   L-Lactate [extracellular space] ⇌ L-Lactate [periplasm]
   Genes: ompC or WP_021508329.1 or ompC

168. L-lysine transport via diffusion (extracellular to periplasm) (LYStex)
   L-Lysine [extracellular space] ⇌ L-Lysine [periplasm]
   Genes: K7H94_RS00150 or ompC or WP_021508329.1 or WP_021509523.1 or ompC

169. L-Lyxose transport via diffusion (extracellular to periplasm) (LYXtex)
   L-Lyxose [extracellular space] ⇌ L-Lyxose [periplasm]
   Genes: ompC or WP_021508329.1 or ompC

170. D-Malate transport via diffusion (extracellular to periplasm) (MALDtex)
   D-Malate [extracellular space] ⇌ D-Malate [periplasm]
   Genes: ompC or WP_021508329.1 or ompC

171. Malate transport via diffusion (extracellular to periplasm) (MALtex)
   L-Malate [extracellular space] ⇌ L-Malate [periplasm]
   Genes: ompC or WP_021508329.1 or ompC

172. Mannose 6-phosphate transport via diffusion (extracellular to periplasm) (MAN6Ptex)
   D-Mannose 6-phosphate [extracellular space] ⇌ D-Mannose 6-phosphate [periplasm]
   Genes: ompC or WP_021508329.1 or ompC

173. 2-O-alpha-mannosyl-D-glycerate transport via diffusion (extracellular to periplasm) (MANGLYCtex)
   2(alpha-D-Mannosyl)-D-glycerate [extracellular space] ⇌ 2(alpha-D-Mannosyl)-D-glycerate [periplasm]
   Genes: ompC or WP_021508329.1 or ompC

174. D-mannose transport via diffusion (extracellular to periplasm) (MANtex)
   D-Mannose [extracellular space] ⇌ D-Mannose [periplasm]
   Genes: ompC or WP_021508329.1 or ompC

175. Melibiose transport via diffusion (extracellular to periplasm) (MELIBtex)
   Melibiose [extracellular space] ⇌ Melibiose [periplasm]
   Genes: ompC or WP_021508329.1 or ompC

176. Methanol transport via diffusion (extracellular to periplasm) (MEOHtex)
   Methanol [extracellular space] ⇌ Methanol [periplasm]
   Genes: K7H94_RS00150 or ompC or WP_021508329.1 or WP_021509523.1 or ompC

177. L-methionine S-oxide diffusion (extracellular) (METSOX1tex)
   L-Methionine Sulfoxide [extracellular space] ⇌ L-Methionine Sulfoxide [periplasm]
   Genes: ompC or WP_021508329.1 or ompC

178. L-methionine R-oxide diffusion (extracellular) (METSOX2tex)
   L-methionine-R-sulfoxide [extracellular space] ⇌ L-methionine-R-sulfoxide [periplasm]
   Genes: ompC or WP_021508329.1 or ompC

179. L-methionine transport via diffusion (extracellular to periplasm) (METtex)
   L-Methionine [extracellular space] ⇌ L-Methionine [periplasm]
   Genes: ompC or WP_021508329.1 or ompC

180. Magnesium (Mg+2) transport via diffusion (extracellular to periplasm) (MG2tex)
   Magnesium [extracellular space] ⇌ Magnesium [periplasm]
   Genes: K7H94_RS00150 or ompC or WP_021508329.1 or WP_021509523.1 or ompC

181. Minocycline transport via diffusion (extracellular to periplasm) (MINCYCtex)
   Minocycline [extracellular space] ⇌ Minocycline [periplasm]
   Genes: ompC or WP_021508329.1 or ompC

182. S-methyl-L-methionine transport via diffusion (extracellular to periplasm) (MMETtex)
   S-Methyl-L-methionine [extracellular space] ⇌ S-Methyl-L-methionine [periplasm]
   Genes: ompC or WP_021508329.1 or ompC

183. Mannitol transport via diffusion (extracellular to periplasm) (MNLtex)
   D-Mannitol [extracellular space] ⇌ D-Mannitol [periplasm]
   Genes: ompC or WP_021508329.1 or ompC

184. Manganese (Mn+2) transport via diffusion (extracellular to periplasm) (MNtex)
   Mn2+ [extracellular space] ⇌ Mn2+ [periplasm]
   Genes: K7H94_RS00150 or ompC or WP_021508329.1 or WP_021509523.1 or ompC

185. Molybdate transport via diffusion (extracellular to periplasm) (MOBDtex)
   Molybdate [extracellular space] ⇌ Molybdate [periplasm]
   Genes: K7H94_RS00150 or ompC or WP_021508329.1 or WP_021509523.1 or ompC

186. Methanesulfonate transport via diffusion (extracellular to periplasm) (MSO3tex)
   Methanesulfonate [extracellular space] ⇌ Methanesulfonate [periplasm]
   Genes: K7H94_RS00150 or ompC or WP_021508329.1 or WP_021509523.1 or ompC

187. Nitrious oxide transport via diffusion (extracellular to periplasm) (N2Otex)
   Nitrous oxide [extracellular space] ⇌ Nitrous oxide [periplasm]
   Genes: ompC or WP_021508329.1 or ompC

188. Nicotinic acid transport via diffusion (extracellular to periplasm) (NACtex)
   Nicotinate [extracellular space] ⇌ Nicotinate [periplasm]
   Genes: ompC or WP_021508329.1 or ompC

189. Sodium transport via diffusion (extracellular to periplasm) (NAtex)
   Sodium [extracellular space] ⇌ Sodium [periplasm]
   Genes: K7H94_RS00150 or ompC or WP_021508329.1 or WP_021509523.1 or ompC

190. Ammonia transport via diffusion (extracellular to periplasm) (NH4tex)
   Ammonium [extracellular space] ⇌ Ammonium [periplasm]
   Genes: K7H94_RS00150 or ompC or WP_021508329.1 or WP_021509523.1 or ompC (can also be spontaneous)

191. Nickel transport via diffusion (extracellular to periplasm) (NI2tex)
   Nickel [extracellular space] ⇌ Nickel [periplasm]
   Genes: K7H94_RS00150 or ompC or WP_021508329.1 or WP_021509523.1 or ompC

192. NMN transport via diffusion (extracellular to periplasm) (NMNtex)
   NMN [extracellular space] ⇌ NMN [periplasm]
   Genes: ompC or WP_021508329.1 or ompC

193. Nitrite transport via diffusion (extracellular to periplasm) (NO2tex)
   Nitrite [extracellular space] ⇌ Nitrite [periplasm]
   Genes: K7H94_RS00150 or ompC or WP_021508329.1 or WP_021509523.1 or ompC

194. Nitrate transport via diffusion (extracellular to periplasm) (NO3tex)
   Nitrate [extracellular space] ⇌ Nitrate [periplasm]
   Genes: K7H94_RS00150 or ompC or WP_021508329.1 or WP_021509523.1 or ompC

195. Nitric oxide transport via diffusion (extracellular to periplasm) (NOtex)
   Nitric oxide [extracellular space] ⇌ Nitric oxide [periplasm]
   Genes: ompC or WP_021508329.1 or ompC

196. Oxygen transport via diffusion (extracellular to periplasm) (O2tex)
   O2 [extracellular space] ⇌ O2 [periplasm]
   Genes: ompC or WP_021508329.1 or ompC

197. Oxaloacetate transport via diffusion extracellular to periplasm (OAAtex), EC 5.3.2.2
   Oxaloacetate [extracellular space] ⇌ Oxaloacetate [periplasm]
   Genes: WP_021506323.1 or mak or ompC or WP_021508329.1 or ompC

198. Octanoate transport via diffusion (extracellular to periplasm) (OCTAtex)
   Octanoate (n-C8:0) [extracellular space] ⇌ Octanoate (n-C8:0) [periplasm]
   Genes: ompC or WP_021508329.1 or ompC

199. Ornithine transport via diffusion (extracellular to periplasm) (ORNtex)
   Ornithine [extracellular space] ⇌ Ornithine [periplasm]
   Genes: ompC or WP_021508329.1 or ompC

200. Orotate transport via diffusion (extracellular to periplasm) (OROTtex)
   Orotate [extracellular space] ⇌ Orotate [periplasm]
   Genes: ompC or WP_021508329.1 or ompC

201. Phenethylacetaldehyde transport via diffusion (extracellular to periplasm) (PACALDtex)
   Phenylacetaldehyde [extracellular space] ⇌ Phenylacetaldehyde [periplasm]
   Genes: ompC or WP_021508329.1 or ompC

202. Phenethylamine transport via diffusion (extracellular to periplasm) (PEAMNtex)
   Phenethylamine [extracellular space] ⇌ Phenethylamine [periplasm]
   Genes: ompC or WP_021508329.1 or ompC

203. L-phenylalanine transport via diffusion (extracellular to periplasm) (PHEtex)
   L-Phenylalanine [extracellular space] ⇌ L-Phenylalanine [periplasm]
   Genes: ompC or WP_021508329.1 or ompC

204. Phosphate transport via diffusion (extracellular to periplasm) (PItex)
   Phosphate [extracellular space] ⇌ Phosphate [periplasm]
   Genes: K7H94_RS00150 or ompC or WP_021508329.1 or WP_021509523.1 or ompC

205. Pantothenate transport via diffusion (extracellular to periplasm) (PNTOtex)
   (R)-Pantothenate [extracellular space] ⇌ (R)-Pantothenate [periplasm]
   Genes: ompC or WP_021508329.1 or ompC

206. Propanal transport via diffusion (extracellular to periplasm) (PPALtex)
   Propanal [extracellular space] ⇌ Propanal [periplasm]
   Genes: ompC or WP_021508329.1 or ompC

207. Propionate transport via diffusion (PPAtex)
   Propionate (n-C3:0) [extracellular space] ⇌ Propionate (n-C3:0) [periplasm]
   Genes: K7H94_RS00150 or ompC or WP_021508329.1 or WP_021509523.1 or ompC

208. 3-phenylpropionate transport via diffusion (extracellular to periplasm) (PPPNtex)
   Phenylpropanoate [extracellular space] ⇌ Phenylpropanoate [periplasm]
   Genes: ompC or WP_021508329.1 or ompC

209. Phosphonate transport via diffusion (extracellular to periplasm) (PPTtex)
   Phosphonate [extracellular space] ⇌ Phosphonate [periplasm]
   Genes: ompC or WP_021508329.1 or ompC

210. L-Prolinylglycine transport via diffusion (extracellular to periplasm) (PROGLYtex)
   L-Prolinylglycine [extracellular space] ⇌ L-Prolinylglycine [periplasm]
   Genes: ompC or WP_021508329.1 or ompC

211. L-proline transport via diffusion (extracellular to periplasm) (PROtex)
   L-Proline [extracellular space] ⇌ L-Proline [periplasm]
   Genes: ompC or WP_021508329.1 or ompC

212. Phospho-L-serine transport via diffusion (extracellular to periplasm) (PSERtex)
   O-Phospho-L-serine [extracellular space] ⇌ O-Phospho-L-serine [periplasm]
   Genes: ompC or WP_021508329.1 or ompC

213. Putrescine transport via diffusion (extracellular to periplasm) (PTRCtex)
   Putrescine [extracellular space] ⇌ Putrescine [periplasm]
   Genes: ompC or WP_021508329.1 or ompC

214. Pyruvate transport via diffusion (extracellular to periplasm) (PYRtex)
   Pyruvate [extracellular space] ⇌ Pyruvate [periplasm]
   Genes: K7H94_RS00150 or ompC or WP_021508329.1 or WP_021509523.1 or ompC

215. Quinate transport via diffusion (extracellular to periplasm) (QUIN2tex)
   Quinate [extracellular space] ⇌ Quinate [periplasm]
   Genes: ompC or WP_021508329.1 or ompC

216. Ribose 5-phosphate transport via diffusion (extracellular to periplasm) (R5Ptex)
   Alpha-D-Ribose 5-phosphate [extracellular space] ⇌ Alpha-D-Ribose 5-phosphate [periplasm]
   Genes: ompC or WP_021508329.1 or ompC

217. Raffinose transport transport via diffusion extracellular to periplasm (RAFFtex)
   Raffinose [extracellular space] ⇌ Raffinose [periplasm]
   Genes: WP_021506175.1 or WP_021506323.1 or mak or ompC or WP_021508329.1 or ompC

218. Ribose transport via diffusion (extracellular to periplasm) (RIBtex)
   D-Ribose [extracellular space] ⇌ D-Ribose [periplasm]
   Genes: ompC or WP_021508329.1 or ompC

219. L-rhamnose transport via diffusion (extracellular to periplasm) (RMNtex)
   L-Rhamnose [extracellular space] ⇌ L-Rhamnose [periplasm]
   Genes: ompC or WP_021508329.1 or ompC

220. L-serine transport via diffusion (extracellular to periplasm) (SERtex)
   L-Serine [extracellular space] ⇌ L-Serine [periplasm]
   Genes: ompC or WP_021508329.1 or ompC

221. Shikimate transport via diffusion (extracellular to periplasm) (SKMtex)
   Shikimate [extracellular space] ⇌ Shikimate [periplasm]
   Genes: ompC or WP_021508329.1 or ompC

222. Sulfite transport via diffusion (extracellular to periplasm) (SO3tex)
   Sulfite [extracellular space] ⇌ Sulfite [periplasm]
   Genes: K7H94_RS00150 or ompC or WP_021508329.1 or WP_021509523.1 or ompC

223. Sulfate transport via diffusion (extracellular to periplasm) (SO4tex)
   Sulfate [extracellular space] ⇌ Sulfate [periplasm]
   Genes: K7H94_RS00150 or ompC or WP_021508329.1 or WP_021509523.1 or ompC

224. Spermidine transport via diffusion (extracellular to periplasm) (SPMDtex)
   Spermidine [extracellular space] ⇌ Spermidine [periplasm]
   Genes: ompC or WP_021508329.1 or ompC

225. Succinate transport via diffusion (extracellular to periplasm) (SUCCtex)
   Succinate [extracellular space] ⇌ Succinate [periplasm]
   Genes: ompC or WP_021508329.1 or ompC

226. Sucrose transport transport via diffusion (extracellular to periplasm) (SUCRtex)
   Sucrose [extracellular space] ⇌ Sucrose [periplasm]
   Genes: ompC or WP_021508329.1 or ompC or WP_031280094.1

227. Sucrose transport via permease (SUCtpp)
   Sucrose [periplasm] → Sucrose [cytosol]
   Genes: tmaR

228. Sulfoaceate transport via diffusion (extracellular to periplasm) (SULFACtex)
   Sulfoacetate [extracellular space] ⇌ Sulfoacetate [periplasm]
   Genes: K7H94_RS00150 or ompC or WP_021508329.1 or WP_021509523.1 or ompC

229. D-tartrate transport via diffusion (extracellular to periplasm) (TARTRDtex)
   D-tartrate [extracellular space] ⇌ D-tartrate [periplasm]
   Genes: ompC or WP_021508329.1 or ompC

230. Tartrate transport via diffusion (extracellular to periplasm) (TARTRtex)
   L-tartrate [extracellular space] ⇌ L-tartrate [periplasm]
   Genes: ompC or WP_021508329.1 or ompC

231. Taurine transport via diffusion (extracellular to periplasm) (TAURtex)
   Taurine [extracellular space] ⇌ Taurine [periplasm]
   Genes: K7H94_RS00150 or ompC or WP_021508329.1 or WP_021509523.1 or ompC

232. Thiocyanate transport via diffusion (extracellular to periplasm) (TCYNTtex)
   Thiocyanate [extracellular space] ⇌ Thiocyanate [periplasm]
   Genes: ompC or WP_021508329.1 or ompC

233. Tetrathionate transport via diffusion extracellular to periplasm (TETtex)
   Tetrathionate [extracellular space] ⇌ Tetrathionate [periplasm]
   Genes: WP_021506323.1 or mak or ompC or WP_021508329.1 or ompC

234. Thymidine transport via diffusion (extracellular to periplasm) (THMDtex)
   Thymidine [extracellular space] ⇌ Thymidine [periplasm]
   Genes: ompC or WP_021508329.1 or ompC

235. Thiamine transport via diffusion (extracellular to periplasm) (THMtex)
   Thiamin [extracellular space] ⇌ Thiamin [periplasm]
   Genes: ompC or WP_021508329.1 or ompC

236. Phospho-L-threonine transport via diffusion (extracellular to periplasm) (THRPtex)
   L-Threonine O-3-phosphate [extracellular space] ⇌ L-Threonine O-3-phosphate [periplasm]
   Genes: ompC or WP_021508329.1 or ompC

237. L-threonine transport via diffusion (extracellular to periplasm) (THRtex)
   L-Threonine [extracellular space] ⇌ L-Threonine [periplasm]
   Genes: ompC or WP_021508329.1 or ompC

238. Thymine transport via diffusion (extracellular to periplasm) (THYMtex)
   Thymine [extracellular space] ⇌ Thymine [periplasm]
   Genes: ompC or WP_021508329.1 or ompC

239. Trimethylamine N-oxide transport via diffusion (extracellular to periplasm) (TMAOtex)
   Trimethylamine N-oxide [extracellular space] ⇌ Trimethylamine N-oxide [periplasm]
   Genes: ompC or WP_021508329.1 or ompC

240. Trimethylamine transport via diffusion (extracellular to periplasm) (TMAtex)
   Trimethylamine [extracellular space] ⇌ Trimethylamine [periplasm]
   Genes: ompC or WP_021508329.1 or ompC

241. Trehalose transport via diffusion (extracellular to periplasm) (TREtex)
   Trehalose [extracellular space] ⇌ Trehalose [periplasm]
   Genes: ompC or WP_021508329.1 or ompC

242. L-tryptophan transport via diffusion (extracellular to periplasm) (TRPtex)
   L-Tryptophan [extracellular space] ⇌ L-Tryptophan [periplasm]
   Genes: ompC or WP_021508329.1 or ompC

243. Thiosulfate transport via diffusion (extracellular to periplasm) (TSULtex)
   Thiosulfate [extracellular space] ⇌ Thiosulfate [periplasm]
   Genes: K7H94_RS00150 or ompC or WP_021508329.1 or WP_021509523.1 or ompC

244. Tetracycline transport via diffusion (extracellular to periplasm) (TTRCYCtex)
   Tetracycline [extracellular space] ⇌ Tetracycline [periplasm]
   Genes: ompC or WP_021508329.1 or ompC

245. Tyramine transport via diffusion (extracellular to periplasm) (TYMtex)
   Tyramine [extracellular space] ⇌ Tyramine [periplasm]
   Genes: ompC or WP_021508329.1 or ompC

246. Phopho-L-tyrosine transport via diffusion (extracellular to periplasm) (TYRPtex)
   Phosphotyrosine [extracellular space] ⇌ Phosphotyrosine [periplasm]
   Genes: ompC or WP_021508329.1 or ompC

247. L-tyrosine transport via diffusion (extracellular to periplasm) (TYRtex)
   L-Tyrosine [extracellular space] ⇌ L-Tyrosine [periplasm]
   Genes: ompC or WP_021508329.1 or ompC

248. UDP-N-acetyl-D-glucosamine transport via diffusion (extracellular to periplasm) (UACGAMtex)
   UDP-N-acetyl-D-glucosamine [extracellular space] ⇌ UDP-N-acetyl-D-glucosamine [periplasm]
   Genes: ompC or WP_021508329.1 or ompC

249. UDP-N-acetyl-D-galactosamine transport via diffusion (extracellular to periplasm) (UDPACGALtex)
   UDP-N-acetyl-D-galactosamine [extracellular space] ⇌ UDP-N-acetyl-D-galactosamine [periplasm]
   Genes: ompC or WP_021508329.1 or ompC

250. UDPgalactose transport via diffusion (extracellular to periplasm) (UDPGALtex)
   UDPgalactose [extracellular space] ⇌ UDPgalactose [periplasm]
   Genes: ompC or WP_021508329.1 or ompC

251. UDP-D-glucuronate transport via diffusion (extracellular to periplasm) (UDPGLCURtex)
   UDP-D-glucuronate [extracellular space] ⇌ UDP-D-glucuronate [periplasm]
   Genes: ompC or WP_021508329.1 or ompC

252. UDPglucose transport via diffusion (extracellular to periplasm) (UDPGtex)
   UDPglucose [extracellular space] ⇌ UDPglucose [periplasm]
   Genes: ompC or WP_021508329.1 or ompC

253. UMP transport via diffusion (extracellular to periplasm) (UMPtex)
   UMP [extracellular space] ⇌ UMP [periplasm]
   Genes: ompC or WP_021508329.1 or ompC

254. Uracil transport via diffusion (extracellular to periplasm) (URAtex)
   Uracil [extracellular space] ⇌ Uracil [periplasm]
   Genes: ompC or WP_021508329.1 or ompC

255. Urea transport via diffusion (extracellular to periplasm) (UREAtex)
   Urea [extracellular space] ⇌ Urea [periplasm]
   Genes: ompC or WP_021508329.1 or ompC

256. L-valine transport via diffusion (extracellular to periplasm) (VALtex)
   L-Valine [extracellular space] ⇌ L-Valine [periplasm]
   Genes: K7H94_RS00150 or ompC or WP_021508329.1 or WP_021509523.1 or ompC

257. Xanthine transport via diffusion (extracellular to periplasm) (XANtex)
   Xanthine [extracellular space] ⇌ Xanthine [periplasm]
   Genes: ompC or WP_021508329.1 or ompC

258. XMP transport via diffusion (extracellular to periplasm) (XMPtex)
   Xanthosine 5'-phosphate [extracellular space] ⇌ Xanthosine 5'-phosphate [periplasm]
   Genes: ompC or WP_021508329.1 or ompC

259. Xanthosine transport via diffusion (extracellular to periplasm) (XTSNtex)
   Xanthosine [extracellular space] ⇌ Xanthosine [periplasm]
   Genes: ompC or WP_021508329.1 or ompC

260. D-xylose transport via diffusion (extracellular to periplasm) (XYLtex)
   D-Xylose [extracellular space] ⇌ D-Xylose [periplasm]
   Genes: ompC or WP_021508329.1 or ompC

261. L-xylulose transport via diffusion (extracellular to periplasm) (XYLUtex)
   L-Xylulose [extracellular space] ⇌ L-Xylulose [periplasm]
   Genes: ompC or WP_021508329.1 or ompC

262. Zinc (Zn+2) transport via diffusion (extracellular to periplasm) (Zn2tex)
   Zinc [extracellular space] ⇌ Zinc [periplasm]
   Genes: K7H94_RS00150 or ompC or WP_021508329.1 or WP_021509523.1 or ompC